Organism: Oropetium thomaeum
Source: MapMan bin assignment (PLAZA 5.0)

Small subunit (2):
Ot_Chr3_gn34118 Ot_Chr6_g20805

MapMan bin: RNA biosynthesis > RNA polymerase I-dependent transcription > TFIf basal transcription factor heterodimer
Identifier: 15.2.5
Parent bin: RNA biosynthesis > RNA polymerase I-dependent transcription
Child terms with annotated genes: RNA biosynthesis > RNA polymerase I-dependent transcription > TFIf basal transcription factor heterodimer > small subunit (2)
